Glycine biosynthesis in Actinacidiphila reveromycinica

Class: Amino-acid biosynthesis. Proteins placed by automatic annotation (unreviewed entries).

Sub-pathway: glycine from L-serine
Step 1 of 1: glycine hydroxymethyltransferase (EC 2.1.2.1). Genes: glyA (RVR_7375, A0A7U3UXC4), glyA (RVR_9107, A0A7U3VSB3)
  (6R)-5,10-methylene-5,6,7,8-tetrahydrofolate + glycine + H2O = (6S)-5,6,7,8-tetrahydrofolate + L-serine [RHEA:15481]
